Organism: Leadbettera azotonutricia ZAS-9. Proteins placed by automatic annotation (unreviewed entries).

Sub-pathway: UDP from UMP (UMPK route)
Step 1 of 1: UMP kinase (EC 2.7.4.22). Genes: TREAZ_0774 (F5YA59)
  UMP + ATP = UDP + ADP [RHEA:24400]

Sub-pathway: CTP from UDP
Step 2 of 2: CTP synthase (glutamine hydrolyzing) (EC 6.3.4.2). Genes: pyrG (TREAZ_1875, F5YBD5)
  UTP + L-glutamine + ATP + H2O = CTP + L-glutamate + ADP + phosphate + 2 H(+) [RHEA:26426]
  UTP + NH4(+) + ATP = CTP + ADP + phosphate + 2 H(+) [RHEA:16597]
  L-glutamine + H2O = L-glutamate + NH4(+) [RHEA:15889]

Pathway: CTP biosynthesis via de novo pathway (pyrimidine metabolism) in Leadbettera azotonutricia ZAS-9.
